Organism: Victivallis vadensis. Proteins placed by automatic annotation (unreviewed entries).

Sub-pathway: L-threonine from L-aspartate
Step 1 of 5: aspartate kinase (EC 2.7.2.4). Genes: C8D82_15016 (A0A2U1ADF5)
  L-aspartate + ATP = 4-phospho-L-aspartate + ADP [RHEA:23776]
Step 2 of 5: aspartate-semialdehyde dehydrogenase (EC 1.2.1.11). Genes: asd (C8D82_11935, A0A2U1ATN1)
  L-aspartate 4-semialdehyde + phosphate + NADP(+) = 4-phospho-L-aspartate + NADPH + H(+) [RHEA:24284]
Step 3 of 5: homoserine dehydrogenase (EC 1.1.1.3). Genes: C8D82_15015 (A0A2U1ADF3)
  L-homoserine + NADP(+) = L-aspartate 4-semialdehyde + NADPH + H(+) [RHEA:15761]
Step 5 of 5: threonine synthase (EC 4.2.3.1). Genes: C8D82_10867 (A0A2U1B4E5)
  O-phospho-L-homoserine + H2O = L-threonine + phosphate [RHEA:10840]

Pathway: L-threonine biosynthesis (amino-acid biosynthesis) in Victivallis vadensis.
